Homocysteine biosynthesis

Organism: Brassica oleracea
Source: Plant Reactome R-BOL-1119450; GO: obsolete homocysteine biosynthetic process (GO:0071268)

Inferred computationally, by protein orthology, from the curated rice pathway; names of forms and residue numbers follow that pathway's proteins.

Part of: Amino acid biosynthesis

Steps:

Step 1: Homoserine O-acetyltransferase
Reaction: homoserine + Ac-CoA -> O-acetyl-L-homoserine + CoA-SH
Location: cytosol
Enzyme or catalyst: Homologues of hydrolase (LOC_OS02G47780.1), homoserine O-acetyltransferase activity (EC 2.3.1.31)
Where:
  homoserine = L-homoserine
  Ac-CoA = acetyl-CoA(4-)
  CoA-SH = coenzyme A(4-)
  Homologues of hydrolase (LOC_OS02G47780.1) = any of LOC106300504, LOC106296503, LOC106333077

Participating genes (3): LOC106296503, LOC106300504, LOC106333077